MapMan bin: Cell cycle organisation > germline development
Species: Actinidia chinensis
Database: MapMan bin assignment (PLAZA 5.0)
Identifier: 13.7
Parent bin: Cell cycle organisation
Child terms with annotated genes: Cell cycle organisation > germline development > male germ cell division (14); Cell cycle organisation > germline development > gamete fusion (5); Cell cycle organisation > germline development > embryogenesis (10)

Cell cycle organisation > germline development > male germ cell division (14):
- Actinidia05366
- Actinidia08264
- Actinidia10593
- Actinidia10696
- Actinidia10843
- Actinidia13031
- Actinidia13032
- Actinidia16096
- Actinidia17530
- Actinidia20568
- Actinidia20734
- Actinidia30352
- Actinidia36598
- Actinidia38090

Cell cycle organisation > germline development > gamete fusion (5):
- Actinidia31899
- Actinidia05223
- Actinidia28428
- Actinidia40297
- Actinidia38765

Cell cycle organisation > germline development > embryogenesis (10):
Actinidia36305 Actinidia03967 Actinidia22455 Actinidia06346 Actinidia17186 Actinidia23500 Actinidia40158 Actinidia03859 Actinidia18118 Actinidia36797
